ω-hydroxylation of caprate and laurate

Organism: Zea mays CML247
Source: MaizeGDB_E2P2_CML247 E2P2 pathway table (computationally predicted pathway/genome database)

Identifier: PWY-6465
Pathway class: Unusual Fatty Acid Biosynthesis
Evidence in the reference record: computational

Summary (from the reference record of this pathway):
Plant membranes have a large component of fatty acids, which help in controlling the permeability of the membrane to solutes moving in and out of cells. A number of cytochrome P450 enzymes participate in fatty acid biosynthesis. Similar to mammalian fatty acid biosynthetic enzymes, plants also posses ω-fatty acid hydroxylases. In A thaliana, a ω-fatty acid hydroxylase which catalyzes the ω-hydroxylation of saturated and unsaturated fatty acids [PMID 18544608]. Omega fatty acids are postulated to play major roles in plant development and plant defense. In Petunia x hybrida the characterization of diverse fatty acids in the flower development stages and the enzymes catalyzing them indicate a significant role in stigma-pollen recognition [PMID 10664841]. Hydroxylated fatty acids are components of cutin and suberin and play a protective role and deflecting microbial attack.

Reactions in order:
1. decanoyl-CoA + H2O => H+ + decanoate + coenzyme A (EC 3.1.2.2; RXN-9628)
   enzyme: palmitoyl-CoA hydrolase, encoded by Zm00023ab106040, Zm00023ab149470, Zm00023ab441980

Genes (3): Zm00023ab106040, Zm00023ab149470, Zm00023ab441980
